Pyridoxal 5'-phosphate biosynthesis in Aeromicrobium ginsengisoli

Class: Cofactor biosynthesis. Proteins placed by automatic annotation (unreviewed entries).

Member: pyridoxal 5'-phosphate synthase (glutamine hydrolyzing) (EC 4.3.3.6). Genes: pdxS (ESP70_000165, A0A5M4FGW4)
  aldehydo-D-ribose 5-phosphate + D-glyceraldehyde 3-phosphate + L-glutamine = pyridoxal 5'-phosphate + L-glutamate + phosphate + 3 H2O + H(+) [RHEA:31507]
Member: pyridoxal 5'-phosphate synthase (glutamine hydrolyzing) (EC 4.3.3.6); glutaminase (EC 3.5.1.2). Genes: pdxT (ESP70_000220, A0A5M4FG86)
  aldehydo-D-ribose 5-phosphate + D-glyceraldehyde 3-phosphate + L-glutamine = pyridoxal 5'-phosphate + L-glutamate + phosphate + 3 H2O + H(+) [RHEA:31507]
  L-glutamine + H2O = L-glutamate + NH4(+) [RHEA:15889]
